# Virion - Lassa virus and SFTS virus - Drosophila arizonae
KEGG pathway daz03273
Organism: Drosophila arizonae (Eukaryotes > Animals > Insects > Diptera)
Projected from a reference pathway through KEGG orthologs, so not all of it need apply to this organism.
Class: Genetic Information Processing > Information processing in viruses

[Genes]
Lamp1 (108609929): cell wall protein DAN4 isoform X1 [K06528]
Dg (108615399): serine-rich adhesin for platelets isoform X1 [K06265]
zip (108615237): myosin heavy chain, non-muscle isoform X1 [K10352]
